One subsystem of AGORA2 Ochrobactrum anthropi CTS 325, a genome-scale metabolic model of Ochrobactrum anthropi CTS 325, version 2.01: 12 reactions and 18 genes.
Reactions are grouped by the subsystem they have in other AGORA2 strains.

- D-ribulose 5-phosphate(2-) => 3,4-dihydroxy-2-butanone 4-phosphate + Formate + H+ in the cytoplasm. 3,4-Dihydroxy-2-butanone-4-phosphate synthase (EC 4.1.99.12), encoded by 1151114.3.920_7.peg.
- 4-(1-D-Ribitylamino)-5-aminouracil + 3,4-dihydroxy-2-butanone 4-phosphate => 6,7-Dimethyl-8-(1-D-ribityl)lumazine + 2 H2O + phosphate in the cytoplasm. riboflavin synthase (EC 2.5.1.9), encoded by 1151114.3."1577_8.peg or 1151114.3.3735_8".peg.
- 2 6,7-Dimethyl-8-(1-D-ribityl)lumazine => 4-(1-D-Ribitylamino)-5-aminouracil + Riboflavin in the cytoplasm. riboflavin synthase (EC 2.5.1.9), encoded by 1151114.3.3734_10.peg.
- ATP + Riboflavin => ADP + FMN + H+ in the cytoplasm. Riboflavin Kinase (EC 2.7.1.26), encoded by 1151114.3.3635_17_19.peg.
- ATP + FMN + H+ => FAD + Diphosphate in the cytoplasm. FMN Adenylyltransferase (EC 2.7.7.2), encoded by 1151114.3.3635_17_19.peg.
- FMN + H+ + NADH => Reduced FMN + NAD+ in the cytoplasm. FMN reductase (EC 1.5.1.29), encoded by WP_010659188.1 or Q7K_RS0108920 or WP_010660989.1 or IR196_RS22360 [WP_010657714.1].
- 2,5-Diamino-6-(ribosylamino)-4-(3H)-pyrimidinone 5-phosphate + H2O + H+ => 5-Amino-6-(5-phosphoribosylamino)uracil + Ammonium in the cytoplasm. diaminohydroxyphosphoribosylaminopryrimidine deaminase (25drapp) (EC 3.5.4.26), encoded by 1151114.3."1114_4.peg or 1151114.3.3733_2_5".peg.
- 5-Amino-6-(5-phosphoribosylamino)uracil + H+ + NADPH => 5-Amino-6-(5-phosphoribitylamino)uracil + NADP+ in the cytoplasm. 5-amino-6-(5-phosphoribosylamino)uracil reductase (EC 1.1.1.193), encoded by 1151114.3.3733_2_5.peg.
- 4 Fe2+ + 4 H+ + O2 => 4 Fe3+ + 2 H2O in the cytoplasm. Ferroxidase (EC 1.16.3.1), encoded by Q7K_RS0101490.
- GTP + 3 H2O => 2,5-Diamino-6-hydroxy-4-(5-phosphoribosylamino)-pyrimidine + Formate + 2 H+ + Diphosphate in the cytoplasm. GTP cyclohydrolase II (EC 3.5.4.25), encoded by 1151114.3.920_7.peg.
- 2,5-Diamino-6-hydroxy-4-(5-phosphoribosylamino)-pyrimidine + H2O + H+ => 5-Amino-6-(5-phosphoribosylamino)uracil + Ammonium in the cytoplasm. diaminohydroxyphosphoribosylaminopyrimidine deaminase (EC 3.5.4.26), encoded by (Q7K_RS0119010 and Q7K_RS0119010) or Q7K_RS0104230 or WP_010658279.1.
- ATP + GTP => AMP + Guanosine 3-diphosphate 5-triphosphate + H+ in the cytoplasm. GTP diphosphokinase (EC 2.7.6.5), encoded by Q7K_RS0121950 or IR196_RS13055 [WP_010661631.1].

Genes: 1151114.3.3733_2_5.peg, 1151114.3.920_7.peg, Q7K_RS0119010, Q7K_RS0104230, WP_010658279.1, 1151114.3."1114_4.peg, 1151114.3.3733_2_5".peg, Q7K_RS0101490, 1151114.3.3635_17_19.peg, WP_010659188.1, Q7K_RS0108920, WP_010660989.1, IR196_RS22360, Q7K_RS0121950, IR196_RS13055, 1151114.3."1577_8.peg, 1151114.3.3735_8".peg, 1151114.3.3734_10.peg

Subsystem: Vitamin B2 metabolism